Protein translocation > nucleus > nucleocytoplasmic transport > nuclear transport receptor activities > import karyopherin (IMB3)
Solanum lycopersicum, MapMan bin assignment (MapMan store resource 539)

Identifier: 23.5.2.1.3
Parent bin: Protein translocation > nucleus > nucleocytoplasmic transport > nuclear transport receptor activities

Genes assigned to this bin (2):
- LOC101262450 (uncharacterized LOC101262450)
- Solyc08g074460
